Organism: Homo sapiens

Components:
TRMT5 (tRNA (guanine(37)-N(1))-methyltransferase, UniProt Q32P41)
TRIT1 (tRNA dimethylallyltransferase, UniProt Q9H3H1)

hu.MAP: huMAP3_11484.1
Evidence: machine learning method evidence used in automatic assertion (ECO:0008004)

Complex: Predicted complex TRIT1-TRMT5
Complex Portal accession: CPX-19992